Pyruvate fermentation to lactate in Alkalibacterium subtropicum

Class: Fermentation. Proteins placed by automatic annotation (unreviewed entries).

Sub-pathway: (S)-lactate from pyruvate
Step 1 of 1: L-lactate dehydrogenase (EC 1.1.1.27). Genes: ldh (SAMN04488102_10220, A0A1I1F9X5)
  (S)-lactate + NAD(+) = pyruvate + NADH + H(+) [RHEA:23444]
